Organism: Setaria italica
Source: MapMan bin assignment (PLAZA 5.0)

Genes assigned to this bin (11):
Seita.1G196600, Seita.2G376800, Seita.2G424100, Seita.3G364300, Seita.5G142400, Seita.5G166700, Seita.5G435600, Seita.6G013100, Seita.7G274900, Seita.8G081200, Seita.9G404800

MapMan bin: Protein modification > phosphorylation > CMGC protein kinase superfamily > CDK protein kinase families > protein kinase (CDK9)
Identifier: 18.4.3.1.8
Parent bin: Protein modification > phosphorylation > CMGC protein kinase superfamily > CDK protein kinase families
